Pathway: Glyoxylate and dicarboxylate metabolism - Massilia varians
KEGG pathway mvar00630
Organism: Massilia varians (Prokaryotes > Bacteria > Betaproteobacteria > Massilia)
Projected from a reference pathway through KEGG orthologs, so not all of it need apply to this organism.
Class: Metabolism > Carbohydrate metabolism

Glyoxylate cycle (module M00012, complete in this genome)
(1) Acetyl-CoA + Oxaloacetate <=> Citrate. Citrate + CoA <=> Acetyl-CoA + H2O + Oxaloacetate (R00351, EC 2.3.3.1, 2.3.3.5). Catalysed by citrate synthase: gltA (MasN3_37890); 2-methylcitrate synthase: prpC (MasN3_17620).
(2) Citrate <=> cis-Aconitate. Citrate <=> cis-Aconitate + H2O (R01325, EC 4.2.1.3). Catalysed by aconitate hydratase: citB (MasN3_37990).
(3) cis-Aconitate <=> Isocitrate. Isocitrate <=> cis-Aconitate + H2O (R01900, EC 4.2.1.3). Catalysed by aconitate hydratase: citB.
(4) Isocitrate => Glyoxylate. Isocitrate <=> Succinate + Glyoxylate (R00479, EC 4.1.3.1). Catalysed by isocitrate/methylisocitrate lyase: aceA (MasN3_34100).
(5) Acetyl-CoA + Glyoxylate <=> (S)-Malate. (S)-Malate + CoA <=> Acetyl-CoA + H2O + Glyoxylate (R00472, EC 2.3.3.9). Catalysed by malate synthase: aceB (MasN3_24670).
(6) (S)-Malate <=> Oxaloacetate. (S)-Malate + NAD+ <=> Oxaloacetate + NADH + H+ (R00342, EC 1.1.1.37). Catalysed by malate dehydrogenase: mdH (MasN3_37960).

Further reactions
Acetyl-CoA => Acetoacetyl-CoA. 2 Acetyl-CoA <=> CoA + Acetoacetyl-CoA (R00238, EC 2.3.1.9). Catalysed by acetyl-CoA C-acetyltransferase: MasN3_01440, phbA (MasN3_03250).
Acetoacetyl-CoA => (R)-3-Hydroxybutanoyl-CoA. (R)-3-Hydroxybutanoyl-CoA + NADP+ <=> Acetoacetyl-CoA + NADPH + H+ (R01977, EC 1.1.1.36). Catalysed by acetoacetyl-CoA reductase: phbB-2 (MasN3_03260), phbB (MasN3_19290).
2-Phosphoglycolate => Glycolate. 2-Phosphoglycolate + H2O <=> Glycolate + Orthophosphate (R01334, EC 3.1.3.18). Catalysed by phosphoglycolate phosphatase: MasN3_00180, MasN3_09550, MasN3_41460.
Glycolate + Oxygen <=> Glyoxylate + Hydrogen peroxide (R00475, EC 1.1.3.15). Catalysed by glycolate dehydrogenase FAD-linked subunit: glcD (MasN3_11390); glycolate dehydrogenase FAD-binding subunit: glcE (MasN3_11400); glycolate dehydrogenase iron-sulfur subunit: glcF (MasN3_11410).
Hydrogen peroxide => Oxygen. 2 Hydrogen peroxide <=> Oxygen + 2 H2O (R00009, EC 1.11.1.6). Catalysed by catalase: katA (MasN3_00500), MasN3_22700, katE (MasN3_25850).
Glyoxylate + L-Glutamate => 2-Oxoglutarate + Glycine. Glycine + 2-Oxoglutarate <=> Glyoxylate + L-Glutamate (R00372, EC 2.6.1.-). Catalysed by 2-aminoadipate transaminase: avtA (MasN3_34700).
Glyoxylate => Glycine. L-Alanine + Glyoxylate <=> Pyruvate + Glycine (R00369, EC 2.6.1.-). Catalysed by 2-aminoadipate transaminase: avtA.
Glycine => L-Serine. 5,10-Methylenetetrahydrofolate + Glycine + H2O <=> Tetrahydrofolate + L-Serine (R00945, EC 2.1.2.1). Catalysed by glycine hydroxymethyltransferase: glyA1_1 (MasN3_18410), glyA1_2 (MasN3_27380).
Hydroxypyruvate => D-Glycerate. D-Glycerate + NAD+ <=> Hydroxypyruvate + NADH + H+ (R01388, EC 1.1.1.29, 1.1.1.81). Catalysed by glycerate dehydrogenase: MasN3_22680; glyoxylate/hydroxypyruvate reductase: MasN3_01760.
Hydroxypyruvate => D-Glycerate. D-Glycerate + NADP+ <=> Hydroxypyruvate + NADPH + H+ (R01392, EC 1.1.1.79, 1.1.1.81). Catalysed by glyoxylate/hydroxypyruvate reductase: MasN3_01760.
Glycine => Ammonia. Glycine + Tetrahydrofolate + NAD+ <=> 5,10-Methylenetetrahydrofolate + Ammonia + CO2 + NADH + H+ (R01221, EC 1.4.1.27). Catalysed by glycine cleavage system P protein (glycine dehydrogenase): gcvP (MasN3_31580); dihydrolipoyl dehydrogenase: MasN3_00740, odhL_1 (MasN3_27230), lpdV (MasN3_28420), odhL_2 (MasN3_37500), lpdA (MasN3_42440); glycine cleavage system T protein (aminomethyltransferase): gcvT (MasN3_31560); glycine cleavage system H protein: gcvH (MasN3_31570).
Formate <=> CO2. Formate + NAD+ <=> H+ + CO2 + NADH (R00519, EC 1.17.1.9). Catalysed by formate dehydrogenase major subunit: MasN3_12830, fdhA (MasN3_33130), MasN3_43580; formate dehydrogenase iron-sulfur subunit: fdhB (MasN3_33120); formate dehydrogenase subunit gamma: fdhC (MasN3_33100); formate dehydrogenase beta subunit: MasN3_12820, MasN3_43590.
Glycolate <=> Glyoxylate. Glycolate + NADP+ <=> Glyoxylate + NADPH + H+ (R00465, EC 1.1.1.79). Catalysed by glyoxylate/hydroxypyruvate reductase: MasN3_01760.
Glycolate => Glyoxylate. Glycolate + Acceptor <=> Glyoxylate + Reduced acceptor (R00476, EC 1.1.99.14). Catalysed by glycolate dehydrogenase FAD-linked subunit: glcD; glycolate dehydrogenase FAD-binding subunit: glcE; glycolate dehydrogenase iron-sulfur subunit: glcF.
Glycolate <=> Glyoxylate. Glycolate + NAD+ <=> Glyoxylate + NADH + H+ (R00717, EC 1.1.1.29). Catalysed by glycerate dehydrogenase: MasN3_22680.
L-Glutamate => L-Glutamine. ATP + L-Glutamate + Ammonia <=> ADP + Orthophosphate + L-Glutamine (R00253, EC 6.3.1.2). Catalysed by glutamine synthetase: MasN3_47470.
Hydroxypyruvate <=> 2-Hydroxy-3-oxopropanoate (R01394, EC 5.3.1.22). Catalysed by hydroxypyruvate isomerase: hyi (MasN3_19330).
D-Glycerate <=> 2-Hydroxy-3-oxopropanoate. D-Glycerate + NAD+ <=> 2-Hydroxy-3-oxopropanoate + NADH + H+ (R01745, EC 1.1.1.60). Catalysed by 2-hydroxy-3-oxopropionate reductase: MasN3_49240.
D-Glycerate <=> 2-Hydroxy-3-oxopropanoate. D-Glycerate + NADP+ <=> 2-Hydroxy-3-oxopropanoate + NADPH + H+ (R01747, EC 1.1.1.60). Catalysed by 2-hydroxy-3-oxopropionate reductase: MasN3_49240.
D-Glycerate => 2-Phospho-D-glycerate. D-Glycerate + ATP <=> 2-Phospho-D-glycerate + ADP (R08572, EC 2.7.1.165). Catalysed by glycerate 2-kinase: MasN3_00540.
Acetate => Acetyl-CoA. ATP + Acetate + CoA <=> AMP + Diphosphate + Acetyl-CoA (R00235, EC 6.2.1.1). Catalysed by acetyl-CoA synthetase: acsA (MasN3_14300), MasN3_33040.
4-Hydroxy-2-oxoglutarate <=> Pyruvate + Glyoxylate (R00470, EC 4.1.3.42). Catalysed by 2-dehydro-3-deoxyphosphogluconate aldolase / (4S)-4-hydroxy-2-oxoglutarate aldolase: MasN3_40150.
N-Formylderivatives => Formate. N-Formyl-L-glutamate + H2O <=> Formate + L-Glutamate (R00525, EC 3.5.1.68). Catalysed by N-formylglutamate deformylase: MasN3_46220.
N-Formylderivatives => Formate. 10-Formyltetrahydrofolate + H2O <=> Formate + Tetrahydrofolate (R00944, EC 3.5.1.10). Catalysed by formyltetrahydrofolate deformylase: purU (MasN3_28830).
N-Formylderivatives => Formate. L-Formylkynurenine + H2O <=> Formate + L-Kynurenine (R01959, EC 3.5.1.9). Catalysed by arylformamidase: kynB (MasN3_34560).
meso-Tartaric acid <=> 2-Hydroxy-3-oxosuccinate. meso-Tartaric acid + NAD+ <=> 2-Hydroxy-3-oxosuccinate + NADH + H+ (R02545, EC 1.1.1.93). Catalysed by tartrate dehydrogenase/decarboxylase / D-malate dehydrogenase: MasN3_16590.
(R,R)-Tartaric acid <=> 2-Hydroxy-3-oxosuccinate. (R,R)-Tartaric acid + NAD+ <=> 2-Hydroxy-3-oxosuccinate + NADH + H+ (R06180, EC 1.1.1.93). Catalysed by tartrate dehydrogenase/decarboxylase / D-malate dehydrogenase: MasN3_16590.

Modules complete in this genome
Glyoxylate cycle (M00012)
Glycine cleavage system (M00621)
